# Vancomycin resistance - Citrobacter braakii
KEGG pathway cbra01502
Organism: Citrobacter braakii (Prokaryotes > Bacteria > Enterobacteria > Citrobacter)
Derived from the reference map by orthology, which does not show that the pathway is active here.
Class: Human Diseases > Drug resistance: antimicrobial

[Genes]
A6J81_04275: D-alanyl-D-alanine dipeptidase [K08641; EC 3.4.13.22]
A6J81_11360: D-alanine--D-alanine ligase [K01921; EC 6.3.2.4]
ddl (A6J81_12920): D-alanine--D-alanine ligase [K01921; EC 6.3.2.4]
alr (A6J81_06270): alanine racemase [K01775; EC 5.1.1.1]
alr (A6J81_15335): alanine racemase [K01775; EC 5.1.1.1]
A6J81_12950: UDP-N-acetylmuramoyl-tripeptide--D-alanyl-D-alanine ligase [K01929; EC 6.3.2.10]
A6J81_12945: phospho-N-acetylmuramoyl-pentapeptide-transferase [K01000; EC 2.7.8.13]
murG (A6J81_12930): undecaprenyldiphospho-muramoylpentapeptide beta-N-acetylglucosaminyltransferase [K02563; EC 2.4.1.227]
